External stimuli response > pathogen > pattern-triggered immunity (PTI) network > fungal elicitor response > protein kinase (PBL27/RLCK185)
Manihot esculenta, MapMan bin assignment (MapMan store resource 540)

Identifier: 26.9.1.2.3
Parent bin: External stimuli response > pathogen > pattern-triggered immunity (PTI) network > fungal elicitor response

Genes assigned to this bin (6):
- LOC110601740 (serine/threonine-protein kinase PBL27)
- LOC110611337 (serine/threonine-protein kinase PBL27)
- LOC110619708 (probable serine/threonine-protein kinase PBL7)
- LOC110624816 (probable serine/threonine-protein kinase PBL7)
- LOC110628302 (serine/threonine-protein kinase PBS1)
- LOC110629810 (serine/threonine-protein kinase PBS1)
